Organism: Chromochloris zofingiensis
Source: CzofingiensisCyc enzyme list, placed on PMN pathways by enzyme name (computationally predicted pathway/genome database)

Reaction steps:
1. L-alanine + 2-oxoglutarate <=> pyruvate + L-glutamate (EC 2.6.1.2)
   no enzyme is linked to this step in the database
2. L-glutamate + H2O + NAD+ => 2-oxoglutarate + ammonium + NADH + H+ (EC 1.4.1.2)
   no enzyme is linked to this step in the database
3. pyruvate + NADH + H+ <=> (R)-lactate + NAD+ (EC 1.1.1.28)
   enzyme: D-lactate dehydrogenase, encoded by Cz06g03130, Cz05g00160
   follows step 1

Genes (2): Cz06g03130, Cz05g00160

Pathway name: L-alanine degradation II (to D-lactate)

Identifier: ALACAT2-PWY
Pathway class: L-alanine Degradation
Evidence in the reference record: computational

Summary (from the reference record of this pathway):
Summary from MetaCyc: Some anaerobic bacteria can ferment amino acids. [Clostridium] propionicum can ferment L-alanine as shown in this pathway and the associated pathway link. The amino group of L-alanine is transferred to 2-oxoglutarate, resulting in the formation of pyruvate and L-glutamate. 2-oxoglutarate is regenerated by NAD-dependent glutamate dehydrogenase, producing ammonia. pyruvate is reduced to (R)-lactate ((R)-lactate), which is subsequently reduced to propanoate. Pyruvate can also be oxidized to acetate and CO2 [PMID 6586495, 12603323, 11784332]. For information about the full pathway, see L-alanine fermentation to propanoate and acetate.
